Amino acid metabolism > biosynthesis > serine family > cysteine
Ostreococcus lucimarinus, MapMan bin assignment (Mercator4 X4, Ensembl Plants 39)

Identifier: 4.1.4.2
Parent bin: Amino acid metabolism > biosynthesis > serine family
Child terms with annotated genes: Amino acid metabolism > biosynthesis > serine family > cysteine > serine O-acetyltransferase (SAT) (3)

Amino acid metabolism > biosynthesis > serine family > cysteine > serine O-acetyltransferase (SAT) (3):
OSTLU_44289, OSTLU_5580, SAT1
